Bordetella parapertussis E762

Carbohydrate-active enzymes of this genome, by CAZy family (locus or protein name [GenBank protein]).
Taxonomy ID: 519
Lineage: cellular organisms; Bacteria; Pseudomonadati; Pseudomonadota; Betaproteobacteria; Burkholderiales; Alcaligenaceae; Bordetella
Glycoside Hydrolases (GH) in 16 proteins; GlycosylTransferases (GT) in 40 proteins; Carbohydrate Esterases (CE) in 3 proteins; Carbohydrate-Binding Modules (CBM) in 5 proteins

GH3
  B2B93_08940 [QBS61101.1]
GH13
  B2B93_14730 (fragment) [QBS62103.1]
GH23
  B2B93_01045 [QBS63494.1]
  B2B93_05860 [QBS60581.1]
GH23+CBM50+CBM50
  B2B93_19505 [QBS62951.1]
GH31
  B2B93_18905 [QBS62848.1]
GH73
  B2B93_07565 (FlgJ) [QBS60874.1]
GH77
  B2B93_14740 [QBS62104.1]
GH102
  B2B93_21070 [QBS63232.1]
GH103
  B2B93_16115 [QBS62339.1]
  B2B93_15820 [QBS62291.1]
GHnc
  B2B93_12170 [QBS61671.1]
  B2B93_20520 [QBS63136.1]
  B2B93_07890 [QBS60930.1]
GT1
  B2B93_02455 [QBS59989.1]
GT2
  B2B93_18235 [QBS62729.1]
  B2B93_19440 [QBS62939.1]
  B2B93_08645 [QBS61055.1]
  B2B93_11765 [QBS61605.1]
  B2B93_15075 [QBS62163.1]
GT4
  B2B93_21440 [QBS63298.1]
  B2B93_08665 [QBS63577.1]
  B2B93_04035 [QBS60263.1]
  B2B93_08650 [QBS61056.1]
  B2B93_15055 (TviE) [QBS62159.1]
  B2B93_04015 [QBS60259.1]
  B2B93_00465 [QBS59622.1]
  B2B93_04030 [QBS60262.1]
  B2B93_00750 [QBS59677.1]
  B2B93_00770 [QBS59681.1]
  B2B93_01005 [QBS59723.1]
  B2B93_00705 [QBS59668.1]
  B2B93_04025 [QBS60261.1]
  B2B93_01110 [QBS59741.1]
  B2B93_08635 [QBS61053.1]
  B2B93_00785 [QBS59684.1]
GT5
  B2B93_14700 [QBS62101.1]
GT9
  B2B93_08680 [QBS61061.1]
  B2B93_00810 [QBS59689.1]
GT19
  B2B93_07800 [QBS60915.1]
GT28
  B2B93_19035 [QBS62873.1]
GT30
  B2B93_00815 [QBS59690.1]
GT51
  B2B93_19950 [QBS63030.1]
  B2B93_08250 [QBS60985.1]
  B2B93_13105 [QBS61837.1]
  B2B93_00380 [QBS59609.1]
GT104
  B2B93_12150 [QBS61667.1]
GT107+GT107
  B2B93_15030 (fragment) [QBS62154.1]
GT119
  B2B93_19040 [QBS62874.1]
  B2B93_20585 [QBS63148.1]
GT121
  B2B93_17615 [QBS62615.1]
GTnc
  B2B93_17620 [QBS62616.1]
  B2B93_00680 [QBS59663.1]
  B2B93_00745 [QBS59676.1]
CE4
  B2B93_03485 [QBS60166.1]
CE4+GH153
  B2B93_11770 [QBS61606.1]
CE11
  B2B93_19005 [QBS62867.1]
CBM48+GH13
  B2B93_14715 [QBS62102.1]
CBM50
  B2B93_15505 [QBS62232.1]
  B2B93_00115 [QBS59559.1]
  B2B93_02550 [QBS60003.1]